Organism: Lachnellula cervina. Proteins placed by automatic annotation (unreviewed entries).

Other members. Genes: LCER1_G000059 (A0A7D8UUN4), DIA4 (LCER1_G002138, A0A7D8UWB4)

Pathway: selenocysteinyl-tRNA(Sec) biosynthesis (aminoacyl-trna biosynthesis) in Lachnellula cervina.
